Organism: Utricularia gibba
Source: MapMan bin assignment (PLAZA 5.0)

Genes assigned to this bin (1):
- unitig_747.g21326

MapMan bin: RNA processing > RNA surveillance > exosome complex > EXO9 core complex > component RRP41
Identifier: 16.4.1.1.2
Parent bin: RNA processing > RNA surveillance > exosome complex > EXO9 core complex
